Folate biosynthesis in Mogibacterium pumilum
Subsystem of 86332.3 (emmamglass/ProbioticsAndWomensHealth), a genome-scale metabolic model of Mogibacterium pumilum. It holds 11 reactions and 8 genes.
The model file names no subsystems; reactions are grouped by the subsystem or pathway that their identifiers have in BiGG, VMH, KEGG or MetaCyc, so a group may be only a fragment of its pathway.
Gene identifiers with a prefix, such as mdv:C5Q96_02295, appear to be sequence matches in KEGG and can belong to other species.

- H2O + GTP => Formamidopyrimidine nucleoside triphosphate + H+ in the cytosol. Gtp 8,9-Hydrolase (EC 3.5.4.16), encoded by mdv:C5Q96_02295.
- H2O + Formamidopyrimidine nucleoside triphosphate <=> 2,5-Diaminopyrimidine nucleoside triphosphate + Formate + H+ in the cytosol. Formamidopyrimidine Nucleoside Triphosphate Amidohydrolase (EC 3.5.4.16), encoded by mdv:C5Q96_02295.
- 2,5-Diaminopyrimidine nucleoside triphosphate <=> 2,5-Diamino-6-(5'-triphosphoryl-3',4'-trihydroxy-2'-oxopentyl)- amino-4-oxopyrimidine in the cytosol. 2,5-Diaminopyrimidine Nucleoside Triphosphate Mutase (EC 3.5.4.16), encoded by mdv:C5Q96_02295.
- 2,5-Diamino-6-(5'-triphosphoryl-3',4'-trihydroxy-2'-oxopentyl)- amino-4-oxopyrimidine => H2O + 7,8-Dihydroneopterin 3'-triphosphate in the cytosol. 2-Amino-4-Hydroxy-6-(Erythro-1,2,3-Trihydroxypropyl) Dihydropteridine Triphosphate Hydrolase (EC 3.5.4.16), encoded by mdv:C5Q96_02295.
- 7,8-Dihydroneopterin 3'-triphosphate + H2O => Dihydroneopterin phosphate + PPi + H+ in the cytosol. Dihydroneopterin triphosphate pyrophosphatase (EC 3.6.1.-, 3.6.1.67), encoded by soi:I872_01805.
- Dihydroneopterin <=> Glycolaldehyde + 6-hydroxymethyl dihydropterin in the cytosol. Dihydroneopterin Aldolase (EC 4.1.2.25), encoded by mdv:C5Q96_02310.
- 6-hydroxymethyl dihydropterin + ABEE <=> H2O + Dihydropteroate in the cytosol. 2-Amino-4-hydroxy-6-hydroxymethyl-7,8-dihydropteridine:4- (EC 2.5.1.15), encoded by mdv:C5Q96_02305.
- ATP + L-Glutamate + Dihydropteroate => ADP + Phosphate + H+ + Dihydrofolate in the cytosol. 7,8-dihydrofolate synthetase (EC 6.3.2.12, 6.3.2.17), encoded by mdv:C5Q96_03915 or mdv:C5Q96_02290.
- ATP + 6-hydroxymethyl dihydropterin <=> AMP + 2 H+ + 2-Amino-4-hydroxy-6-hydroxymethyl-7-8-dihydropteridinediphosphate in the cytosol. 2-amino-4-hydroxy-6-hydroxymethyldihydropteridine diphosphokinase (EC 2.7.6.3), encoded by mdv:C5Q96_02310.
- ABEE + 2-Amino-4-hydroxy-6-hydroxymethyl-7-8-dihydropteridinediphosphate => PPi + Dihydropteroate in the cytosol. (2-amino-4-hydroxy-7,8-dihydropteridin-6-yl)methyl-diphosphate:4-aminobenzoate 2-amino-4-hydroxydihydropteridine-6-methenyltransferase (EC 2.5.1.15), encoded by mdv:C5Q96_02305.
- H2O + GTP => 8-amino-2,12,12-trihydroxy-4,4a,5a,6,9,10,11,11a,12,12a-decahydro-[1,3,2]dioxaphosphinino[4',5':5,6]pyrano[3,2-g]pteridine 2-oxide + PPi + H+ in the cytosol. Molybdenum Cofactor Biosynthesis Protein 1 (EC 4.1.99.18), encoded by tfr:BR63_07765 or csr:Cspa_c30210.